Organism: Petunia axillaris
Source: MapMan bin assignment (PLAZA 5.0)

Genes assigned to this bin (1):
- Peaxi162Scf00386g00096

MapMan bin: Coenzyme metabolism > chlorophyll metabolism > chlorophyll biosynthesis > divinyl chlorophyllide-a 8-vinyl-reductase (DVR)
Identifier: 7.13.1.7
Parent bin: Coenzyme metabolism > chlorophyll metabolism > chlorophyll biosynthesis
